# Wdr62
Organism: Rattus norvegicus (translated from human by orthology)
Identifier: F1M5K2

Regulation collected from pathway and interaction resources:
Mapk8 inhibits Wdr62 [HINT, InnateDB, Lit-BM-17, PhosphoSite, SIGNOR, Sparser, iPTMnet; PMID 19910486, 32707033, 33961781, 35271311, 26186194, 30566428, 34137789]
D4A5V8 acts on Wdr62 [HINT, HPRD, InnateDB, IntAct, PhosphoPoint, SPIKE; PMID 19910486, 21749326, 32707033, 16189514, 25416956]
A0A8I5ZXM5 activates Wdr62 [HINT, PhosphoSite, REACH, SIGNOR; PMID 32707033, 33961781, 25501809, 26713495]
A0A0G2K8Y1 activates Wdr62 [SIGNOR; PMID 30566428]
Cdk5rap2 (CDK5 regulatory subunit-associated protein 2) activates Wdr62 [SIGNOR; PMID 26297806]
Fbxo7 (F-box only protein 7) inhibits Wdr62 [SIGNOR; PMID 30566428]
Plk1 acts on Wdr62 [PhosphoSite; PMID 28973348]
Binding partners, no direction known: A6IYS0 [HINT, HuRI, IntAct; PMID 26496610, 32296183]; Gabarapl2 [SPIKE; PMID 20562859]; Lrif1 [HPRD, SPIKE; PMID 16169070]; Raly [HPRD, SPIKE; PMID 16169070, 17145710]; Tbp [HPRD, SPIKE; PMID 16169070, 17145710]